A KEGG organism pathway
Organism: Arachidicoccus terrestris (Prokaryotes > Bacteria > Bacteroidota > Arachidicoccus)
Derived from the reference map by orthology, which does not show that the pathway is active here.

[Genes]
- K9M52_17490: M15 family metallopeptidase [K08641; EC 3.4.13.22]
- K9M52_04965: D-alanine--D-alanine ligase [K01921; EC 6.3.2.4]
- alr (K9M52_06620): alanine racemase [K01775; EC 5.1.1.1]
- K9M52_11520: bifunctional UDP-N-acetylmuramoyl-tripeptide:D-alanyl-D-alanine ligase/alanine racemase [K01798; EC 5.1.1.1, 6.3.2.10]
- K9M52_04650: UDP-N-acetylmuramoyl-tripeptide--D-alanyl-D-alanine ligase [K01929; EC 6.3.2.10]
- mraY (K9M52_10750): phospho-N-acetylmuramoyl-pentapeptide-transferase [K01000; EC 2.7.8.13]
- murG (K9M52_10735): undecaprenyldiphospho-muramoylpentapeptide beta-N-acetylglucosaminyltransferase [K02563; EC 2.4.1.227]

This pathway is Vancomycin resistance - Arachidicoccus terrestris.
KEGG pathway atee01502
Class: Human Diseases > Drug resistance: antimicrobial

Vancomycin (VCM) is a glycopeptide antibiotic agent that inhibits the synthesis of peptidolgycan in the production of bacterial cell walls. It is active in most Gram-positive bacteria and acts by binding to the D-Ala-D-Ala C-terminus of pentapeptide, thus blocking the addition of subunits to the peptidoglycan backbone. The resistance to VCM was first described among enterococci in the late 1980s in Europe. Subsequently, vancomycin-resistant enteococci (VRE) have been observed in many countries. The genes encoding resistance are carried on plasmids that can tranfer themselves from cell to cell and on tranponsons that can jump from plamids to the chromosome. Up to now, at least six resistance operon types are characterized, namely VanA, VanB, VanC, VanD, VanE and VanG. The VanA and VanB operons are detected on plasmids or in the chromosome, whereas the rest are found in the chromosome. In addition, Streptomyces, which is non-pathogenic, non-glycopeptide-producing actinomycete, also shows high-level resistance to VCM. In Streptomyces, novel genes (vanK and vanJ) are characterized with no counterparts found in the resistance clusters of pathogenic bacteria. The expression of vancomycin resistance pathway is induced by the VanS-VanR two component system, and D-Ala-D-Lac or D-Ala-D-Ser dipsipeptides are formed in place of D-Ala-D-Ala dipeptide. Thus, VCM cannot bind to pentadepsipeptide[D-Lac] or pentadepsipeptide[D-Ser]. The D-Ala-D-Lac variation shows high levels of resistance to VCM, especially in VanA type, wheras the D-Ala-D-Ser variation shows low levels of resistance. The modified pepidoglycan can interact with cross-linking enzymes (PBPs), thus cell wall is successfully formed.
